Organism: Deinococcus indicus. Proteins placed by automatic annotation (unreviewed entries).

Sub-pathway: CoA from (R)-pantothenate
Step 1 of 5: pantothenate kinase (EC 2.7.1.33). Genes: coaX (CBQ26_08310, A0A2D0A7J4)
  (R)-pantothenate + ATP = (R)-4'-phosphopantothenate + ADP + H(+) [RHEA:16373]
Step 3 of 5: phosphopantothenoylcysteine decarboxylase (EC 4.1.1.36); phosphopantothenate--cysteine ligase (CTP) (EC 6.3.2.5). Genes: coaBC (CBQ26_11585, A0A246BLW5)
  N-[(R)-4-phosphopantothenoyl]-L-cysteine + H(+) = (R)-4'-phosphopantetheine + CO2 [RHEA:16793]
  (R)-4'-phosphopantothenate + L-cysteine + CTP = N-[(R)-4-phosphopantothenoyl]-L-cysteine + CMP + diphosphate + H(+) [RHEA:19397]
Step 4 of 5: pantetheine-phosphate adenylyltransferase (EC 2.7.7.3). Genes: coaD (CBQ26_11560, A0A246BKQ1)
  (R)-4'-phosphopantetheine + ATP + H(+) = 3'-dephospho-CoA + diphosphate [RHEA:19801]
Step 5 of 5: dephospho-CoA kinase (EC 2.7.1.24). Genes: coaE (CBQ26_16140, A0A246BHM5)
  3'-dephospho-CoA + ATP = ADP + CoA + H(+) [RHEA:18245]

Pathway: coenzyme A biosynthesis (cofactor biosynthesis) in Deinococcus indicus.
